UDP-N-acetyl-alpha-D-glucosamine biosynthesis in Actinopolymorpha singaporensis

Class: Nucleotide-sugar biosynthesis. Proteins placed by automatic annotation (unreviewed entries).

Sub-pathway: UDP-N-acetyl-alpha-D-glucosamine from N-acetyl-alpha-D-glucosamine 1-phosphate
Step 1 of 1: UDP-N-acetylglucosamine diphosphorylase (EC 2.7.7.23); glucosamine-1-phosphate N-acetyltransferase (EC 2.3.1.157). Genes: glmU (SAMN04489717_0036, A0A1H1L1R4)
  N-acetyl-alpha-D-glucosamine 1-phosphate + UTP + H(+) = UDP-N-acetyl-alpha-D-glucosamine + diphosphate [RHEA:13509]
  alpha-D-glucosamine 1-phosphate + acetyl-CoA = N-acetyl-alpha-D-glucosamine 1-phosphate + CoA + H(+) [RHEA:13725]
